Organism: Daucus carota
Source: MapMan bin assignment (PLAZA 5.0)

HDA9-PWR complex (5):
DCAR_006156, DCAR_006452, DCAR_012802, DCAR_019123, DCAR_025494

SNL-HDA19 complex (18):
DCAR_006713, DCAR_006889, DCAR_007116, DCAR_008368, DCAR_008576, DCAR_009623, DCAR_011183, DCAR_012753, DCAR_013349, DCAR_013351, DCAR_018526, DCAR_019498, DCAR_019507, DCAR_019948, DCAR_025360, DCAR_026166, DCAR_026167, DCAR_026572

Subgroup 3 (9):
DCAR_022965, DCAR_026167, DCAR_006156, DCAR_013351, DCAR_018202, DCAR_026166, DCAR_013350, DCAR_013349, DCAR_018526

MapMan bin: Chromatin organisation > post-translational histone modification > histone deacetylation > HD1 histone deacetylase family > class-I histone deacetylase activities
Identifier: 12.3.2.1.1
Parent bin: Chromatin organisation > post-translational histone modification > histone deacetylation > HD1 histone deacetylase family
Child terms with annotated genes: Chromatin organisation > post-translational histone modification > histone deacetylation > HD1 histone deacetylase family > class-I histone deacetylase activities > HDA9-PWR deacetylation complex (5); Chromatin organisation > post-translational histone modification > histone deacetylation > HD1 histone deacetylase family > class-I histone deacetylase activities > SNL-HDA19 histone deacetylase complex (18); Chromatin organisation > post-translational histone modification > histone deacetylation > HD1 histone deacetylase family > class-I histone deacetylase activities > histone deacetylase (HDA8) (9)
